16bestgem Dictyota dichotoma MALE: C20 prostanoid biosynthesis
Organism: Dictyota dichotoma
6 reactions and 29 genes.

1. (5Z)-(15S)-11alpha-hydroxy-9,15-dioxoprostanoate:NAD+
   15-dehydro-prostaglandin E2 + NAD(P)H + H+ → 13,14-dihydro-15-dehydro-prostaglandin E2 + NAD(P)+  (cytosol)
   Genes: D_dichotoma_M_contig3237_11170_1

2. prostaglandin-endoperoxide synthase
   a reduced two electron carrier + arachidonate + 2 dioxygen → prostaglandin H2 + H2O + an oxidized electron carrier  (cytosol)
   Genes: D_dichotoma_M_contig1341_2597_1

3. (5Z,13E)-(15S)-9alpha,11alpha-Epidioxy-15-hydroxyprosta-5,13-
   prostaglandin H2 → prostaglandin D2  (cytosol)
   Genes: (D_dichotoma_M_contig385_12755_1) or (D_dichotoma_M_contig789_18709_1 and D_dichotoma_M_contig2942_10169_1 and D_dichotoma_M_contig3068_10615_1 and D_dichotoma_M_contig1189_1514_1 and D_dichotoma_M_contig1424_3117_1 and D_dichotoma_M_contig1088_750_1 and D_dichotoma_M_contig1424_3119_1 and D_dichotoma_M_contig1189_1515_1 and D_dichotoma_M_contig789_18706_1) or (D_dichotoma_M_contig1613_4290_1 and D_dichotoma_M_contig1613_4287_1 and D_dichotoma_M_contig1013_209_1) or (D_dichotoma_M_contig1424_3118_1) or (D_dichotoma_M_contig789_18709_1 and D_dichotoma_M_contig2942_10169_1 and D_dichotoma_M_contig1613_4290_1 and D_dichotoma_M_contig3068_10615_1 and D_dichotoma_M_contig1189_1514_1 and D_dichotoma_M_contig1613_4287_1 and D_dichotoma_M_contig1424_3117_1 and D_dichotoma_M_contig1088_750_1 and D_dichotoma_M_contig385_12755_1 and D_dichotoma_M_contig1424_3119_1 and D_dichotoma_M_contig1189_1515_1 and D_dichotoma_M_contig789_18706_1 and D_dichotoma_M_contig1013_209_1) or (D_dichotoma_M_contig789_18709_1 and D_dichotoma_M_contig1189_1514_1 and D_dichotoma_M_contig1189_1515_1 and D_dichotoma_M_contig789_18706_1) or (D_dichotoma_M_contig2942_10169_1 and D_dichotoma_M_contig1424_3119_1 and D_dichotoma_M_contig3068_10615_1 and D_dichotoma_M_contig1424_3117_1) or (D_dichotoma_M_contig34_11587_1)

4. (5Z,13E)-(15S)-9alpha,11alpha-Epidioxy-15-hydroxyprosta-5,13-
   prostaglandin H2 → prostaglandin E2  (cytosol)
   Genes: (D_dichotoma_M_contig364_12238_1) or (D_dichotoma_M_contig189_5709_1) or (D_dichotoma_M_contig1115_985_1) or (D_dichotoma_M_contig1115_984_1) or (D_dichotoma_M_contig5249_15744_1 and D_dichotoma_M_contig580_16640_1)

5. (5Z,13E)-(15S)-9alpha,11alpha,15-trihydroxyprosta-5,13-
   NADPH + prostaglandin E2 + H+ → prostaglandin F2α + NADP+  (cytosol)
   Genes: (D_dichotoma_M_contig2644_9100_1 and D_dichotoma_M_contig2644_9099_1) or (D_dichotoma_M_contig48_14862_1 and D_dichotoma_M_contig516_15593_1 and D_dichotoma_M_contig1039_402_1)

6. prostamide F synthase
   a reduced thioredoxin + prostaglandin H2 → an oxidized thioredoxin + prostaglandin F2α  (cytosol)
   Genes: D_dichotoma_M_contig692_17807_1

Genes: D_dichotoma_M_contig3237_11170_1, D_dichotoma_M_contig385_12755_1, D_dichotoma_M_contig789_18709_1, D_dichotoma_M_contig2942_10169_1, D_dichotoma_M_contig3068_10615_1, D_dichotoma_M_contig1189_1514_1, D_dichotoma_M_contig1424_3117_1, D_dichotoma_M_contig1088_750_1, D_dichotoma_M_contig1424_3119_1, D_dichotoma_M_contig1189_1515_1, D_dichotoma_M_contig789_18706_1, D_dichotoma_M_contig1613_4290_1, D_dichotoma_M_contig1613_4287_1, D_dichotoma_M_contig1013_209_1, D_dichotoma_M_contig1424_3118_1, D_dichotoma_M_contig34_11587_1, D_dichotoma_M_contig364_12238_1, D_dichotoma_M_contig189_5709_1, D_dichotoma_M_contig1115_985_1, D_dichotoma_M_contig1115_984_1, D_dichotoma_M_contig5249_15744_1, D_dichotoma_M_contig580_16640_1, D_dichotoma_M_contig2644_9100_1, D_dichotoma_M_contig2644_9099_1, D_dichotoma_M_contig48_14862_1, D_dichotoma_M_contig516_15593_1, D_dichotoma_M_contig1039_402_1, D_dichotoma_M_contig1341_2597_1, D_dichotoma_M_contig692_17807_1